# Pag.B04G000889.1.v3.1
Organism: Populus alba x Populus glandulosa

Ligands in cell-cell communication lists:
- Pag.A01G000340.1.v3.1: listed by PlantPhoneDB; from orthologs
- Pag.A06G000669.5.v3.1: listed by PlantPhoneDB; from orthologs
- Pag.A06G000669.6.v3.1: listed by PlantPhoneDB; from orthologs
- Pag.A06G000844.1.v3.1: listed by PlantPhoneDB; from orthologs
- Pag.B06G000575.6.v3.1: listed by PlantPhoneDB; from orthologs
- Pag.B06G000575.7.v3.1: listed by PlantPhoneDB; from orthologs
- Pag.B06G000575.8.v3.1: listed by PlantPhoneDB; from orthologs
- Pag.B12G000614.1.v3.1: listed by PlantPhoneDB; from orthologs